LOC101499961 targets
Cicer arietinum, PlantRegMap

Method: promoter motif matches that lie in conserved elements or pass the FunTFBS conservation filter

Targets with a functional binding site (FunTFBS) (26):
LOC101515575, LOC101488467, LOC101505918, LOC101514249, LOC101510339, LOC101510653, LOC101511936, LOC101504248, LOC101508626, LOC105852144, LOC101489055, LOC101514543, LOC101491096, LOC101511865, LOC101494881, LOC101498706, LOC101495257, LOC105852214, LOC101503687, LOC101499882, LOC101499465, LOC101493139, LOC101505848, LOC101495117, LOC101500016,
LOC101506896

Targets with a motif in a conserved element (109):
LOC101488666, LOC101488801, LOC101489081, LOC101489265, LOC101489434, LOC101489542, LOC101490401, LOC101491341, LOC101491379, LOC101491488, LOC101491764, LOC101492431, LOC101492437, LOC101492469, LOC101492540, LOC101492819, LOC101493722, LOC101493987, LOC101493989, LOC101494238, LOC101494372, LOC101494549, LOC101494656, LOC101494788, LOC101494979,
LOC101495928, LOC101496136, LOC101496316, LOC101496365, LOC101496454, LOC101496541, LOC101497057, LOC101497219, LOC101497334, LOC101497917, LOC101498465, LOC101498921, LOC101499740, LOC101499908, LOC101499963, LOC101500005, LOC101500079, LOC101500196, LOC101500215, LOC101500336, LOC101500442, LOC101500734, LOC101500738, LOC101500788, LOC101500992,
LOC101501209, LOC101501407, LOC101501486, LOC101501493, LOC101501540, LOC101502465, LOC101502549, LOC101503031, LOC101503569, LOC101503612, LOC101504031, LOC101504196, LOC101504719, LOC101505027, LOC101505769, LOC101505814, LOC101505987, LOC101506441, LOC101506488, LOC101506730, LOC101506977, LOC101507307, LOC101507599, LOC101507676, LOC101507986,
LOC101508232, LOC101508343, LOC101508489, LOC101508610, LOC101508774, LOC101508861, LOC101508883, LOC101509752, LOC101509861, LOC101510360, LOC101511128, LOC101511438, LOC101511525, LOC101511926, LOC101512214, LOC101512296, LOC101512355, LOC101512364, LOC101512445, LOC101513524, LOC101513526, LOC101513593, LOC101513647, LOC101514122, LOC101514145,
LOC101514243, LOC101515789, LOC105851047, LOC105852666, rps12, rps7, TRNAE-CUC, TRNAF-GAA, TRNAW-CCA
